Organism: Amnimonas aquatica. Proteins placed by automatic annotation (unreviewed entries).

Member: acyl phosphate:glycerol-3-phosphate acyltransferase (EC 2.3.1.275). Genes: plsY (C5O18_03080, A0A2P6ATU8)
  an acyl phosphate + sn-glycerol 3-phosphate = a 1-acyl-sn-glycero-3-phosphate + phosphate [RHEA:34075]
Member: phosphate acyltransferase (EC 2.3.1.274). Genes: plsX (C5O18_01570, A0A2P6AUN0)
  a fatty acyl-[ACP] + phosphate = an acyl phosphate + holo-[ACP] [RHEA:42292]

Pathway: phospholipid metabolism (lipid metabolism) in Amnimonas aquatica.
